# Cell cycle organisation > DNA replication > preinitiation > MCM replicative DNA helicase complex > component MCM4

Organism: Sequoiadendron giganteum
Source: MapMan bin assignment (PLAZA 5.0)

Genes assigned to this bin (1):
- SEGI_22115

Identifier: 13.2.1.2.3
Parent bin: Cell cycle organisation > DNA replication > preinitiation > MCM replicative DNA helicase complex
